Organism: Salvia bowleyana
Source: MapMan bin assignment (PLAZA 5.0)

Genes assigned to this bin (1):
- SalBow3G4056

MapMan bin: Cellular respiration > oxidative phosphorylation > NADH dehydrogenase complex > non-core modules > component NduFS5
Identifier: 2.4.1.4.4
Parent bin: Cellular respiration > oxidative phosphorylation > NADH dehydrogenase complex > non-core modules
